One subsystem of Lactobacillus sp. strain OTU4228 (Tjmoutinho/Lactobacillus), a genome-scale metabolic model of Lactobacillus sp.: 3 reactions and 3 genes.
The model file names no subsystems; reactions are grouped by the subsystem or pathway that their identifiers have in BiGG, VMH, KEGG or MetaCyc, so a group may be only a fragment of its pathway.

1. 4-Carboxymuconolactone carboxy-lyase, EC 4.1.1.44
   H+ + 4-Carboxymuconolactone -> CO2 + 3-oxoadipate-enol-lactone  (cytosol)
   Genes: 1591_._6_._peg_._396 or 1591_._6_._peg_._397

2. 2-Carboxy-2,5-dihydro-5-oxofuran-2-acetate lyase (decyclizing), EC 5.5.1.2
   4-Carboxymuconolactone <-> H+ + 3-Carboxy-cis,cis-muconate  (cytosol)
   Genes: 1591_._6_._peg_._1577

3. 4-hydroxybenzoate,NADPH:oxygen oxidoreductase (1-hydroxylating, decarboxylating), EC 1.14.13.64
   H2O + NADP + CO2 + Quinol -> NADPH + O2 + 2 H+ + 4-Hydroxybenzoate  (cytosol)

Subsystem: Benzoate degradation